A KEGG organism pathway
Organism: Mycobacterium haemophilum (Prokaryotes > Bacteria > Actinomycetota > Mycobacterium)
Derived from the reference map by orthology, which does not show that the pathway is active here.

[Reaction sequence 1]
1) Decaprenol phosphate + UDP-N-acetyl-D-glucosamine => GlcNAc-pyrophosphoryldecaprenol. UDP-N-acetyl-D-glucosamine + Decaprenol phosphate <=> UMP + GlcNAc-pyrophosphoryldecaprenol (R12075, EC 2.7.8.35). Catalysed by UDP-GlcNAc:undecaprenyl-phosphate/decaprenyl-phosphate GlcNAc-1-phosphate transferase: B586_08130.
2) GlcNAc-pyrophosphoryldecaprenol + dTDP-L-rhamnose => Rhamnosyl-N-acetyl-glucosaminyl-decaprenyl diphosphate. dTDP-L-rhamnose + GlcNAc-pyrophosphoryldecaprenol <=> dTDP + Rhamnosyl-N-acetyl-glucosaminyl-decaprenyl diphosphate (R12077, EC 2.4.1.289). Catalysed by N-acetylglucosaminyl-diphospho-decaprenol L-rhamnosyltransferase: B586_17520.
3) Rhamnosyl-N-acetyl-glucosaminyl-decaprenyl diphosphate + UDP-alpha-D-galactofuranose => Glycolipid 3. UDP-alpha-D-galactofuranose + Rhamnosyl-N-acetyl-glucosaminyl-decaprenyl diphosphate <=> UDP + Glycolipid 3 (R12078, EC 2.4.1.287). Catalysed by rhamnopyranosyl-N-acetylglucosaminyl-diphospho-decaprenol beta-1,3/1,4-galactofuranosyltransferase: B586_03135.
4) Glycolipid 3 => Glycolipid 4. UDP-alpha-D-galactofuranose + Glycolipid 3 <=> UDP + Glycolipid 4 (R12079, EC 2.4.1.287). Catalysed by rhamnopyranosyl-N-acetylglucosaminyl-diphospho-decaprenol beta-1,3/1,4-galactofuranosyltransferase: B586_03135.
5) Glycolipid 4 => Glycolipid 5. UDP-alpha-D-galactofuranose + Glycolipid 4 <=> UDP + Glycolipid 5 (R12080, EC 2.4.1.288). Catalysed by galactofuranosylgalactofuranosylrhamnosyl-N-acetylglucosaminyl-diphospho-decaprenol beta-1,5/1,6-galactofuranosyltransferase: B586_03010.

[Further reactions]
* AGP + Trehalose monomycolate => mAGP. Trehalose monomycolate + AGP <=> alpha,alpha-Trehalose + mAGP (R13278, EC 2.3.1.-). Catalysed by diacylglycerol O-acyltransferase / trehalose O-mycolyltransferase / mycolyltransferase Ag85: B586_01770, B586_03030, B586_11525.

[Other genes on the map]
* B586_03105: arabinofuranosyltransferase [K13686; EC 2.4.2.46]
* B586_03025: hypothetical protein [K13687; EC 2.4.2.-]
* B586_14375: hypothetical protein [K16647; EC 2.4.2.47]
* B586_03090: arabinosyltransferase [K11385; EC 2.4.2.-]
* B586_03085: arabinosyltransferase [K11386; EC 2.4.2.-]
* B586_01085: hypothetical protein [K16648; EC 2.4.2.-]
* B586_17530: LytR family transcriptional regulator [K27775]
* B586_03150: hypothetical protein [K22902]

[Compounds on the reference map, across all species]
Arabinogalactan; Decaprenol phosphate; dTDP-L-rhamnose; Crosslinked peptidoglycan; Mycobacterial trehalose monomycolate; UDP-N-acetyl-D-glucosamine; GlcNAc-pyrophosphoryldecaprenol; Rhamnosyl-N-acetyl-glucosaminyl-decaprenyl diphosphate; Glycolipid 3; Glycolipid 4; Glycolipid 5; C50-P-P-GlcNAc-Rha-linked galactan polymer; (Araf)1 (Galf)12 (GlcNAc)1 (LRha)1 (PP-C50)1; UDP-alpha-D-galactofuranose

Name of this pathway: Arabinogalactan biosynthesis - Mycobacterium - Mycobacterium haemophilum
KEGG pathway mhad00572
Class: Metabolism > Glycan biosynthesis and metabolism

Just like lipoarabinomannan (map00571), arabinogalactan (AG) is a major heteropolysaccharide found on the mycobacterium cell wall. AG consists of a linear galactan chain of galactofuranosyl (Galf) residues covalently connected to peptidoglycan (PG), with branches of three similar arabinan chains comprising arabinofuranosyl (Araf) residues. The non-reducing ends of arabinans are often covalently attached to the long fatty acids of mycolic acids. Thus, the covalently linked network of PG and mycolylated AG, termed the mycolyl-arabinogalactan-peptidoglycan (mAGP) complex, forms an exceptionally robust cell wall and provides a permeability barrier to antibiotics.

[Modules complete in this genome]
* Galactofuranan biosynthesis, decaprenyl phosphate + UDP-GlcNAc (+ dTDP-Rha/UDP-Galf) => GL-5 (M00888)

[Related pathways]
* Amino sugar and nucleotide sugar metabolism; Polyketide sugar unit biosynthesis; Peptidoglycan biosynthesis
